Disease: Central Nervous System Viral Diseases
Species: Mus musculus
Database: Rat Genome Database disease ontology annotations
Description: Viral infections of the brain, spinal cord, meninges, or perimeningeal spaces.
Identifier: DOID:9003736
Synonyms: Central Nervous System Viral Infections; Viral CNS Infection; Viral CNS Infections
Parent terms: is a Central Nervous System Infections; is a viral infectious disease
Child terms with annotated genes: limbic encephalitis (1); viral meningitis (16); meningoencephalitis (7); viral encephalitis (59)
Evidence codes: ISO sequence orthology

Genes annotated directly (3):
- Plat (plasminogen activator, tissue): ISO PMID:19279110
- Gria1 (glutamate receptor, ionotropic, AMPA1 (alpha 1)): ISO PMID:19660546
- Grin2a (glutamate receptor, ionotropic, NMDA2A (epsilon 1)): ISO PMID:19660546

Further genes annotated to more specific terms (78):
Tlr2, Ndufa8, Il1rl1, Tlr9, Irf5, Rfc1, E2f1, Irf3, Ace, Fcgr4, Cdk5, Nefl, Cd40lg, Stat1, Oprm1, Clec12a, S100b, Cxcl15, Tcf20, Adrb2, Ccr5, Mmp9, Ncr1, Ticam1, Ifih1,
Camk2n1, Ccr1, Lta, Traf3, Aqp4, Cd68, Rnasel, Rigi, Il21r, Cd274, Snora31, App, Il33, Sting1, Nfkb1, Ripk3, Ifnar1, Was, Becn1, Stat2, Unc93b1, Tlr4, Tlr3, Mfn1, Irf7,
Ifngr1, Selp, Tyrobp, Apoe, Cx3cr1, Stat4, Trem2, Calca, Ido1, Ccr2, Calcr, Ina, Palb2, Pdcd1, Cd40, Vwf, Tbk1, Mmp2, Irf9, Mavs, Cnp, Lcn2, Olig2, Nfkb2, Itgam,
Aif1, Bace1, Gdnf
